Eremothecium_sinecaudum (Yeast-Species-GEMs, models): genome-scale metabolic model of Eremothecium sinecaudum

The model has 3471 reactions, 2543 metabolites and 769 genes. Metabolites by compartment: cytoplasm 751, mitochondrion 301, extracellular 258, endoplasmic reticulum membrane 238, lipid particle 145, mitochondrial membrane 145, endoplasmic reticulum 132, peroxisome 126, cell envelope 101, vacuolar membrane 86, nucleus 76, Golgi membrane 71, Golgi 61, vacuole 52.

Subsystems (reactions, genes):
- Reactions with no subsystem: 1572, 251
- Biosynthesis of secondary metabolites: 556, 228
- Glycerophospholipid metabolism: 522, 33
- Glycerolipid metabolism: 291, 18
- Biosynthesis of antibiotics: 247, 160
- Exchange and demand reactions: 247, 0
- Phosphatidylinositol signaling system: 211, 18
- Inositol phosphate metabolism: 194, 17
- Biosynthesis of amino acids: 130, 92
- Steroid biosynthesis: 110, 17
- Fatty acid metabolism: 104, 20
- Fatty acid degradation: 91, 12
- Peroxisome: 88, 13
- Carbon metabolism: 85, 72
- Sphingolipid metabolism: 77, 10
- Purine metabolism: 69, 43
- Biosynthesis of unsaturated fatty acids: 67, 9
- Gluconeogenesis: 60, 38
- Glycolysis: 60, 38
- Pyrimidine metabolism: 54, 26
- 2-Oxocarboxylic acid metabolism: 51, 26
- Cysteine and methionine metabolism: 44, 27
- Valine, leucine and isoleucine degradation: 41, 12
- Pyruvate metabolism: 40, 28
- Glycine, serine and threonine metabolism: 39, 30
- Fatty acid biosynthesis: 35, 10
- Terpenoid backbone biosynthesis: 34, 13
- Aminoacyl-tRNA biosynthesis: 33, 34
- Tyrosine metabolism: 30, 11
- Arginine and proline metabolism: 29, 13
- Autophagy - yeast: 29, 11
- Fatty acid elongation: 29, 6
- MAPK signaling pathway - yeast: 27, 9
- Phenylalanine, tyrosine and tryptophan biosynthesis: 27, 15
- Alanine, aspartate and glutamate metabolism: 25, 17
- Tryptophan metabolism: 24, 13
- Nicotinate and nicotinamide metabolism: 24, 17
- Endocytosis: 24, 2
- Pantothenate and CoA biosynthesis: 23, 20
- Citrate cycle (TCA cycle): 23, 23
- Valine, leucine and isoleucine biosynthesis: 22, 10
- Glyoxylate and dicarboxylate metabolism: 21, 18
- Pentose phosphate pathway: 20, 19
- Histidine metabolism: 19, 9
- Phosphonate and phosphinate metabolism: 18, 3
- Phagosome: 18, 15
- One carbon pool by folate: 17, 15
- Fructose and mannose metabolism: 17, 15
- Arginine biosynthesis: 17, 11
- Amino sugar and nucleotide sugar metabolism: 17, 17
- Glutathione metabolism: 17, 15
- Starch and sucrose metabolism: 16, 21
- Lysine biosynthesis: 16, 13
- Mitophagy - yeast: 16, 1
- AGE-RAGE signaling pathway in diabetic complications: 16, 1
- Phenylalanine metabolism: 15, 7
- Oxidative phosphorylation: 15, 63
- Lysine degradation: 15, 8
- Propanoate metabolism: 15, 16
- beta-Alanine metabolism: 15, 9
- Porphyrin and chlorophyll metabolism: 14, 13
- Sulfur metabolism: 13, 37
- Pentose and glucuronate interconversions: 11, 8
- Folate biosynthesis: 10, 7
- Ubiquinone and other terpenoid-quinone biosynthesis: 10, 10
- Selenocompound metabolism: 10, 9
- ABC transporters: 10, 2
- Riboflavin metabolism: 9, 8
- Vitamin B6 metabolism: 8, 4
- Biotin metabolism: 8, 5
- Thiamine metabolism: 8, 6
- Galactose metabolism: 8, 7
- Autophagy - other: 8, 2
- Butanoate metabolism: 7, 5
- Glycosylphosphatidylinositol (GPI)-anchor biosynthesis: 6, 8
- Meiosis - yeast: 5, 4
- Synthesis and degradation of ketone bodies: 4, 2
- C5-Branched dibasic acid metabolism: 3, 3
- Longevity regulating pathway - multiple species: 3, 6
- Monobactam biosynthesis: 3, 3
- N-Glycan biosynthesis: 3, 3
- RNA degradation: 3, 3
- Nitrogen metabolism: 3, 3
- Sesquiterpenoid and triterpenoid biosynthesis: 3, 2
- Various types of N-glycan biosynthesis: 2, 4
- Other types of O-glycan biosynthesis: 2, 7
- Carbapenem biosynthesis: 2, 2
- Mannose type O-glycan biosynthesis: 1, 4
- Taurine and hypotaurine metabolism: 1, 1
- Sulfur relay system: 1, 2

Biomass reaction biomass pseudoreaction: 55.3 ATP + 55.3 H2O + lipid + protein + carbohydrate + RNA + DNA + cofactor + ion => 55.3 ADP + biomass + 55.3 H+ + 55.3 phosphate